Tryptophan metabolism in Pseudomonas silesiensis
Subsystem of 1853130.6 (emmamglass/ProbioticsAndWomensHealth), a genome-scale metabolic model of Pseudomonas silesiensis. It holds 15 reactions and 34 genes.
The model file names no subsystems; reactions are grouped by the subsystem or pathway that their identifiers have in BiGG, VMH, KEGG or MetaCyc, so a group may be only a fragment of its pathway.
Identifiers like bsb:Bresu_0419 are KEGG genes, often of other species, which seem to stand in for this genome's matching genes.

- Tryptamine + H2O + O2 → Indoleacetaldehyde + NH3 + H2O2 in the cytosol. Tryptamine:Oxygen Oxidoreductase(Deaminating) (EC 1.4.3.22, 1.4.3.4, 1.4.3.6), encoded by bsb:Bresu_0419 or psil:PMA3_28285.
- H2O + NAD + Indoleacetaldehyde ⇌ NADH + 2 H+ + Indoleacetate in the cytosol. Indole-3-acetaldehyde:NAD+ oxidoreductase (EC 1.2.1.3), encoded by rfr:Rfer_1025 or bxe:Bxe_A0172 or cnc:CNE_BB1p05400 or sld:T261_0279 or gba:J421_4056 or psil:PMA3_19190 or psil:PMA3_26270 or psil:PMA3_02220 or ctt:CtCNB1_3907.
- 3-Indoleacetonitrile + 2 H2O ⇌ NH3 + Indoleacetate in the cytosol. 3-Indoleacetonitrile aminohydrolase (EC 3.5.5.1), encoded by psil:PMA3_17945 or psil:PMA3_13130 or pse:NH8B_1273 or psil:PMA3_12875.
- Serotonin + H2O + O2 → 5-Hydroxyindoleacetaldehyde + NH3 + H2O2 in the cytosol. Serotonin Oxidase (EC 1.4.3.4), encoded by bsb:Bresu_0419 or psil:PMA3_28285.
- H2O + NAD + 5-Hydroxyindoleacetaldehyde ⇌ 5-Hydroxyindoleacetate + NADH + 2 H+ in the cytosol. 5-Hydroxyindoleacetaldehyde:NAD+ oxidoreductase (EC 1.2.1.3), encoded by rfr:Rfer_1025 or bxe:Bxe_A0172 or cnc:CNE_BB1p05400 or sld:T261_0279 or gba:J421_4056 or psil:PMA3_19190 or psil:PMA3_26270 or psil:PMA3_02220 or ctt:CtCNB1_3907.
- 3-Hydroxykynurenamine + O2 → Quinoline-4,8-diol + NH3 + H2O2 in the cytosol. 3-Hydroxykynurenamine:Oxygen Oxidoreductase(Deaminating)(Flavin-Containing) (EC 1.4.3.4), encoded by bsb:Bresu_0419 or psil:PMA3_28285.
- 5-Hydroxykynurenamine + O2 → Quinoline-4,6-diol + NH3 + H2O2 in the cytosol. 5-Hydroxykynurenamine:Oxygen Oxidoreductase(Deaminating)(Flavin-Containing) (EC 1.4.3.4), encoded by bsb:Bresu_0419 or psil:PMA3_28285.
- o-Aminomuconate + H2O → 4-Oxalocrotonate + NH3 in the cytosol. 2-Aminomuconate Aminohydrolase (EC 3.5.99.5), encoded by sufl:FIL70_14010 or ctm:Cabther_A0369 or wma:WM2015_1462 or xba:C7S18_00565.
- 2 3-Hydroxyanthranilate + 4 O2 → 2 O2- + Cinnavalininate + 2 H2O2 + 2 H+ in the cytosol. Hydorogen-peroxide:hydrogen-peroxide oxidoreductase (EC 1.11.1.21, 1.11.1.6), encoded by psil:PMA3_08285 or psil:PMA3_00045 or psil:PMA3_27120 or psil:PMA3_17055.
- O2 + L-Tryptophan → Indole-3-acetamide + H2O + CO2 in the cytosol. L-Tryptophan:oxygen 2-oxidoreductase(decarboxylating) (EC 1.13.12.3), encoded by psil:PMA3_04010 or mln:A9174_14565.
- Indole-3-acetamide + H2O → Indoleacetate + NH3 in the cytosol. Indole Acetamide Hydrolase (EC 3.5.1.4), encoded by vei:Veis_0353 or lagg:B0E33_10030 or mvq:MYVA_1393 or psil:PMA3_11565 or psil:PMA3_05525 or psil:PMA3_18900 or yin:CH53_3717.
- NAD + CoA + 2-Oxoadipate ⇌ NADH + CO2 + Glutaryl-CoA in the cytosol. 2-Oxoadipate Dehydrogenase Complex (EC 1.2.4.2, 1.8.1.4, 2.3.1.61), encoded by psil:PMA3_21240.
- N-Formylkynurenine + H2O ⇌ L-Kynurenine + Formate + H+ in the cytosol. Arylformamidase (EC 3.5.1.9), encoded by ppac:PAP_08125.
- 5-Hydroxy-N-formylkynurenine + H2O ⇌ 5-Hydroxykynurenine + Formate + H+ in the cytosol. Aryl-formylamine amidohydrolase (EC 3.5.1.9), encoded by ppac:PAP_08125.
- Formylanthranilate + H2O ⇌ Formate + H+ + Anthranilate in the cytosol. N-Formylanthranilate amidohydrolase (EC 3.5.1.9), encoded by ppac:PAP_08125.